5-phospho-alpha-D-ribose 1-diphosphate biosynthesis in Thermoanaerobacter pseudethanolicus ATCC 33223

Class: Metabolic intermediate biosynthesis. Proteins placed by automatic annotation (unreviewed entries).

Sub-pathway: 5-phospho-alpha-D-ribose 1-diphosphate from D-ribose 5-phosphate (route I)
Step 1 of 1: ribose-phosphate diphosphokinase (EC 2.7.6.1). Genes: prs (Teth39_0162, B0KBF6)
  D-ribose 5-phosphate + ATP = 5-phospho-alpha-D-ribose 1-diphosphate + AMP + H(+) [RHEA:15609]
